Organism: Phoenicibacter congonensis Marseille-P3241, genome GCF_900169485.1 (Actinomycetota); 3 of 8 orthologous groups of one pathway present.

- PlsC, 1-acyl-sn-glycerol-3-phosphate acyltransferase (COG0204; EC 2.3.1.51): B5449_RS00040 (WP_231961706.1, 274 aa)
  a 1-acyl-sn-glycero-3-phosphate + an acyl-CoA = a 1,2-diacyl-sn-glycero-3-phosphate + CoA
- CdsA, CDP-diglyceride synthetase (COG0575; EC 2.7.7.41): B5449_RS03620 (WP_079535807.1, 343 aa)
  a 1,2-diacyl-sn-glycero-3-phosphate + CTP + H(+) = a CDP-1,2-diacyl-sn-glycerol + diphosphate
- PgsA, Phosphatidylglycerophosphate synthase (COG0558; EC 2.7.8.5): B5449_RS04450 (WP_079535979.1, 382 aa), B5449_RS04800 (WP_231961756.1, 186 aa)
  a CDP-1,2-diacyl-sn-glycerol + sn-glycerol 3-phosphate = a 1,2-diacyl-sn-glycero-3-phospho-(1'-sn-glycero-3'-phosphate) + CMP + H(+)
Not found in this genome: PlsB (COG2937), Cls (COG1502), Psd (COG0688), PgpA (COG1267), PgpB (COG0671)

Pathway or system: Phospholipid biosynthesis.
